Protein modification > phosphorylation
Prasinoderma coloniale, MapMan bin assignment (PLAZA 5.0)

Identifier: 18.4
Parent bin: Protein modification
Child terms with annotated genes: Protein modification > phosphorylation > TKL protein kinase superfamily (11); Protein modification > phosphorylation > protein kinase (NAK) (1); Protein modification > phosphorylation > protein kinase (NEK) (6); Protein modification > phosphorylation > protein kinase (SCY1) (1); Protein modification > phosphorylation > protein kinase (TTK) (1); Protein modification > phosphorylation > protein kinase (ULK) (3); Protein modification > phosphorylation > protein kinase (VPS15) (1); Protein modification > phosphorylation > protein kinase (WEE) (2); Protein modification > phosphorylation > STE protein kinase superfamily (5); Protein modification > phosphorylation > protein kinase (TLK) (1); Protein modification > phosphorylation > atypical protein kinase (RIO) (2); Protein modification > phosphorylation > atypical protein kinase (ABC1) (13); Protein modification > phosphorylation > protein tyrosine phosphatase (PTP) superfamily (3); Protein modification > phosphorylation > protein serine/threonine phosphatase superfamily (19); Protein modification > phosphorylation > protein aspartate phosphatase superfamily (7); Protein modification > phosphorylation > protein dual-specifity phosphatase families (2); Protein modification > phosphorylation > CMGC protein kinase superfamily (17); Protein modification > phosphorylation > CK protein kinase superfamily (2); Protein modification > phosphorylation > CAMK protein kinase superfamily (8); Protein modification > phosphorylation > AGC protein kinase superfamily (2); Protein modification > phosphorylation > protein kinase (Aurora) (1)

Protein modification > phosphorylation > TKL protein kinase superfamily (11):
PRCOL_00001128, PRCOL_00003250, PRCOL_00004241, PRCOL_00004418, PRCOL_00004427, PRCOL_00005161, PRCOL_00005285, PRCOL_00005460, PRCOL_00005493, PRCOL_00006074, PRCOL_00006459

Protein modification > phosphorylation > protein kinase (NAK) (1):
PRCOL_00004715

Protein modification > phosphorylation > protein kinase (NEK) (6):
- PRCOL_00006618
- PRCOL_00002152
- PRCOL_00001593
- PRCOL_00004427
- PRCOL_00002403
- PRCOL_00001787

Protein modification > phosphorylation > protein kinase (SCY1) (1):
- PRCOL_00006428

Protein modification > phosphorylation > protein kinase (TTK) (1):
PRCOL_00006669

Protein modification > phosphorylation > protein kinase (ULK) (3):
- PRCOL_00001584
- PRCOL_00004072
- PRCOL_00004356

Protein modification > phosphorylation > protein kinase (VPS15) (1):
PRCOL_00004168

Protein modification > phosphorylation > protein kinase (WEE) (2):
- PRCOL_00003559
- PRCOL_00001413

Protein modification > phosphorylation > STE protein kinase superfamily (5):
- PRCOL_00003388
- PRCOL_00004273
- PRCOL_00007073
- PRCOL_00000169
- PRCOL_00003172

Protein modification > phosphorylation > protein kinase (TLK) (1):
PRCOL_00006471

Protein modification > phosphorylation > atypical protein kinase (RIO) (2):
PRCOL_00003781, PRCOL_00001861

Protein modification > phosphorylation > atypical protein kinase (ABC1) (13):
PRCOL_00000339 PRCOL_00002038 PRCOL_00002551 PRCOL_00002995 PRCOL_00003169 PRCOL_00003310 PRCOL_00004134 PRCOL_00004152 PRCOL_00004655 PRCOL_00004788 PRCOL_00006846 PRCOL_00006945 PRCOL_00006987

Protein modification > phosphorylation > protein tyrosine phosphatase (PTP) superfamily (3):
- PRCOL_00003935
- PRCOL_00004711
- PRCOL_00006990

Protein modification > phosphorylation > protein serine/threonine phosphatase superfamily (19):
PRCOL_00005413, PRCOL_00004674, PRCOL_00002611, PRCOL_00003128, PRCOL_00002431, PRCOL_00004048, PRCOL_00005409, PRCOL_00004963, PRCOL_00006581, PRCOL_00004015, PRCOL_00000146, PRCOL_00002869, PRCOL_00003332, PRCOL_00003638, PRCOL_00004502, PRCOL_00005523, PRCOL_00005235, PRCOL_00003144, PRCOL_00003010

Protein modification > phosphorylation > protein aspartate phosphatase superfamily (7):
PRCOL_00005785, PRCOL_00006903, PRCOL_00006478, PRCOL_00000302, PRCOL_00002976, PRCOL_00002191, PRCOL_00003623

Protein modification > phosphorylation > protein dual-specifity phosphatase families (2):
PRCOL_00005512, PRCOL_00006891

Protein modification > phosphorylation > CMGC protein kinase superfamily (17):
PRCOL_00001353, PRCOL_00001392, PRCOL_00001571, PRCOL_00002184, PRCOL_00002286, PRCOL_00003126, PRCOL_00003338, PRCOL_00003430, PRCOL_00003920, PRCOL_00004234, PRCOL_00004603, PRCOL_00005199, PRCOL_00005288, PRCOL_00005502, PRCOL_00005759, PRCOL_00005873, PRCOL_00006425

Protein modification > phosphorylation > CK protein kinase superfamily (2):
PRCOL_00002166 PRCOL_00005530

Protein modification > phosphorylation > CAMK protein kinase superfamily (8):
PRCOL_00000486 PRCOL_00001815 PRCOL_00002669 PRCOL_00002888 PRCOL_00003126 PRCOL_00004202 PRCOL_00004417 PRCOL_00007272

Protein modification > phosphorylation > AGC protein kinase superfamily (2):
PRCOL_00006653 PRCOL_00000984

Protein modification > phosphorylation > protein kinase (Aurora) (1):
- PRCOL_00004186
